METTL15
Organism: Homo sapiens
Evidence: text mining, prediction, high-throughput screens or automatic expansion of pathway diagrams; not curated as such by hand
Identifier: A6NJ78
Protein name: 12S rRNA N(4)-cytidine methyltransferase METTL15

Text-mined or predicted regulation:
Transcription factors without a cited paper, each regulates transcription of METTL15: CTCF, EGR1, ETS1, FOS, FOXA1, GATA3, HNF4A, MITF, PRDM14, RUNX1, SOX2, STAT1, TAL1, TFAP2C, TP53 [PAZAR, DoRothEA confidence D]; E2F4, FOXM1, KMT2A, SIX5, ZBTB11 [ReMap, DoRothEA confidence D]; GATA2 [JASPAR, PAZAR, DoRothEA confidence C]